WDHD1: predicted functional interactions
Reactome functional interaction network. Organism: Homo sapiens.

WDHD1 has a predicted functional interaction (classifier score) with ACTL6A (0.89), AURKA (0.94), AURKB (0.92), BIRC5 (0.92), BLM (0.97), BRCA1 (0.97), BRCA2 (0.94), BRIP1 (0.94), CDCA8 (0.94), CDK1 (0.90), CDK2 (0.88), CDT1 (0.90), CENPE (0.96), CENPF (0.96), CHAF1A (0.95), CHAF1B (0.94), CHEK1 (0.93), CLSPN (0.99), DCTN1 (0.89), DNA2 (0.97), DSCC1 (0.89), ERCC6L (0.96), EXO1 (0.97), FANCA (0.88), FANCB (0.90), FANCD2 (0.93), FANCG (0.89), FANCI (0.97), FANCM (0.94), FEN1 (0.92), FOXM1 (0.95), FZR1 (0.92), GINS2 (0.88), GINS4 (0.99), KIF11 (0.97), KIF15 (0.96), KIF18B (0.93), MCM3 (0.90), MCM5 (0.91), MCM7 (0.91), MCM8 (0.91), MMS22L (0.88), MSH6 (0.93), MYBL2 (0.90), NBN (0.89), NCAPD2 (0.98), NDC80 (0.93), NEK2 (0.93), PARPBP (0.92), PBK (0.88), PCNA (0.93), PKMYT1 (0.90), PLK1 (0.91), POLA1 (0.97), POLD1 (0.95), POLE (0.94), POLE2 (0.98), POLQ (0.95), PRIM2 (0.88), RAD18 (0.91), RAD50 (0.92), RAD51 (0.95), RAD51AP1 (0.95), RAD54L (0.96), RBBP4 (0.93), RBBP8 (0.91), RFC3 (0.95), RFC4 (0.96), RFC5 (0.95), RIF1 (0.90), RMI2 (0.88), RPA1 (0.96), RPA2 (0.90), RPA3 (0.94), RRM1 (0.92), SKA1 (0.91), SKA3 (0.90), SSRP1 (0.95), SUPT16H (0.92), TICRR (0.94), TIMELESS (0.99), TOPBP1 (0.97), TPX2 (0.95), TUBA1B (0.93), UBE2T (0.90), UHRF1 (0.94), USP1 (0.92), XRCC2 (0.93), YY1 (0.90).